# External stimuli response > symbiont > symbiosis signalling pathway > transcription factor (ERN1)

Organism: Helianthus annuus
Source: MapMan bin assignment (PLAZA 5.0)

Genes assigned to this bin (8):
- HanXRQChr12g0361831
- HanXRQChr09g0264301
- HanXRQChr07g0199641
- HanXRQChr14g0448601
- HanXRQChr06g0169141
- HanXRQChr12g0362001
- HanXRQChr11g0353721
- HanXRQChr11g0321881

Identifier: 26.10.1.7
Parent bin: External stimuli response > symbiont > symbiosis signalling pathway
